Organism: Sapajus apella. Proteins placed by automatic annotation (unreviewed entries).

Sub-pathway: D-fructose 6-phosphate from N-acetylneuraminate
Step 4 of 5: N-acetylglucosamine-6-phosphate deacetylase (EC 3.5.1.25). Genes: AMDHD2 (A0A6J3H0J7)
  N-acetyl-D-glucosamine 6-phosphate + H2O = D-glucosamine 6-phosphate + acetate [RHEA:22936]

Not placed at a step:
Member: N-acylglucosamine 2-epimerase (EC 5.1.3.8). Genes: RENBP (A0A6J3GS76)
  an N-acyl-D-glucosamine = an N-acyl-D-mannosamine [RHEA:19033]

Pathway: N-acetylneuraminate degradation (amino-sugar metabolism) in Sapajus apella.
